Menaquinone biosynthesis in Chitiniphilus CD1

Genome GCF_025642115.1 (Betaproteobacteria); 4 of 12 orthologous groups present.

- MenH, 2-succinyl-6-hydroxy-2,4-cyclohexadiene-1-carboxylate synthase (COG0596; EC 4.2.99.20): N8I74_RS07835 (WP_263126328.1, 264 aa), N8I74_RS09440 (WP_263126641.1, 287 aa), N8I74_RS09490 (WP_263126651.1, 321 aa), N8I74_RS09730 (WP_263122805.1, 321 aa), N8I74_RS12575 (WP_263123453.1, 316 aa), N8I74_RS16470 (WP_263124222.1, 377 aa), N8I74_RS17115 (WP_263124375.1, 255 aa)
- MenE/FadK, O-succinylbenzoic acid-CoA ligase (COG0318; EC 6.2.1.26): N8I74_RS00200 (WP_263124882.1, 1102 aa), N8I74_RS00460 (WP_263124933.1, 1758 aa), N8I74_RS03765 (WP_263125587.1, 474 aa), N8I74_RS08775 (WP_263126516.1, 554 aa), N8I74_RS09035 (WP_263126563.1, 552 aa), N8I74_RS09805 (WP_263122827.1, 556 aa)
- FadM, 1,4-dihydroxy-2-naphthoyl-CoA hydrolase (COG0824; EC 3.1.2.28): N8I74_RS03000 (WP_263125440.1, 142 aa), N8I74_RS06495 (WP_263126048.1, 136 aa), N8I74_RS08195 (WP_263126403.1, 172 aa), N8I74_RS09770 (WP_263122817.1, 160 aa), N8I74_RS11890 (WP_263123322.1, 161 aa)
- MtnN, Futalosine hydrolase (COG0775; EC 3.2.2.26): N8I74_RS17425 (WP_263124447.1, 199 aa)
Not found in this genome: MenF (COG1169), MenD (COG1165), MenC (COG1441), MenB (COG0447), MenA (COG1575), MqnA (COG1427), Add (COG1816), MqnD (COG2107)
